Pathway: Degradation of flavonoids - Phreatobacter cathodiphilus
KEGG pathway phr00946
Organism: Phreatobacter cathodiphilus (Prokaryotes > Bacteria > Alphaproteobacteria > Phreatobacter)
Projected from a reference pathway through KEGG orthologs, so not all of it need apply to this organism.
Class: Metabolism > Biosynthesis of other secondary metabolites

[Reactions]
* Daidzin => Daidzein. Daidzin + H2O <=> Daidzein + beta-D-Glucose (R13051, EC 3.2.1.21). Catalysed by beta-glucosidase: C6569_10000.
* Genistin => Genistein. Genistin + H2O <=> Genistein + beta-D-Glucose (R13052, EC 3.2.1.21). Catalysed by beta-glucosidase: C6569_10000.
* Isoquercitrin => Quercetin. Isoquercitrin + H2O <=> Quercetin + beta-D-Glucose (R13065, EC 3.2.1.21). Catalysed by beta-glucosidase: C6569_10000.
* Naringenin 7-O-beta-D-glucoside => Naringenin. Naringenin 7-O-beta-D-glucoside + H2O <=> Naringenin + beta-D-Glucose (R13081, EC 3.2.1.21). Catalysed by beta-glucosidase: C6569_10000.
